One subsystem of AGORA2 Bacillus firmus DS1, a genome-scale metabolic model of Bacillus firmus DS1, version 2.01: 8 reactions and 11 genes.

- Acetyl-CoA + Butanoyl-CoA <=> 3-Oxohexanoyl-CoA + CoA in the cytosol. acetyl-CoA C-acyltransferase (butanoyl-CoA) (r) (EC 2.3.1.16), encoded by g.209412.CDS.936 or (g.209412.CDS.1731 or g.209412.CDS.4298 or g.209412.CDS.2708 or g.209412.CDS.733 or g.209412.CDS.2081 or g.209412.CDS.1908) or (g.209412.CDS.733 or g.209412.CDS.2708 or g.209412.CDS.2081 or g.209412.CDS.1908 or g.209412.CDS.4298 or g.209412.CDS.1731). MetaNetX MNXR343.
- Acetyl-CoA + Hexanoyl-CoA (n-C6:0CoA) <=> 3-Oxooctanoyl-CoA + CoA in the cytosol. acetyl-CoA C-acyltransferase (hexanoyl-CoA) (r) (EC 2.3.1.16), encoded by g.209412.CDS.936 or (g.209412.CDS.1908 or g.209412.CDS.733 or g.209412.CDS.2081 or g.209412.CDS.2708 or g.209412.CDS.4298 or g.209412.CDS.1731). MetaNetX MNXR344.
- Acetyl-CoA + Octanoyl-CoA (n-C8:0CoA) <=> 3-Oxodecanoyl-CoA + CoA in the cytosol. acetyl-CoA C-acyltransferase (octanoyl-CoA) (r) (EC 2.3.1.16), encoded by g.209412.CDS.936 or (g.209412.CDS.1731 or g.209412.CDS.4298 or g.209412.CDS.2081 or g.209412.CDS.733 or g.209412.CDS.2708 or g.209412.CDS.1908). MetaNetX MNXR345.
- Acetyl-CoA + Decanoyl-CoA (n-C10:0CoA) <=> 3-Oxododecanoyl-CoA + CoA in the cytosol. acetyl-CoA C-acyltransferase (decanoyl-CoA) (r) (EC 2.3.1.16), encoded by g.209412.CDS.936 or (g.209412.CDS.1731 or g.209412.CDS.4298 or g.209412.CDS.1908 or g.209412.CDS.2708 or g.209412.CDS.733 or g.209412.CDS.2081). MetaNetX MNXR346.
- Acetyl-CoA + Dodecanoyl-CoA (n-C12:0CoA) <=> 3-Oxotetradecanoyl-CoA + CoA in the cytosol. acetyl-CoA C-acyltransferase (dodecanoyl-CoA) (r) (EC 2.3.1.16), encoded by g.209412.CDS.936 or (g.209412.CDS.1908 or g.209412.CDS.733 or g.209412.CDS.2708 or g.209412.CDS.2081 or g.209412.CDS.1731 or g.209412.CDS.4298). MetaNetX MNXR347.
- Acetyl-CoA + Tetradecanoyl-CoA (n-C14:0CoA) <=> 3-oxopalmitoyl-CoA(4-) + CoA in the cytosol. acetyl-CoA C-acyltransferase (tetradecanoyl-CoA) (r) (EC 2.3.1.16), encoded by g.209412.CDS.936 or (g.209412.CDS.4298 or g.209412.CDS.1731 or g.209412.CDS.2708 or g.209412.CDS.733 or g.209412.CDS.2081 or g.209412.CDS.1908). MetaNetX MNXR348.
- acyl carrier protein + Acetyl-CoA <=> Acetyl-ACP + CoA in the cytosol. Acetyl Coenzyme A Acp Transacylase (EC 2.3.1.38), encoded by (g.209412.CDS.4510 or g.209412.CDS.399) and g.209412.CDS.15. MetaNetX MNXR35617.
- acyl carrier protein + Malonyl-CoA <=> CoA + Malonyl-[acyl-carrier protein] in the cytosol. Malonyl Coenzyme A-Acp Transacylase (EC 2.3.1.85), encoded by g.209412.CDS.1683. MetaNetX MNXR35619.

Subsystem: Fatty acid oxidation